Organism: Schrenkiella parvula
Source: MapMan bin assignment (PLAZA 5.0)

Acids (21):
Sp4g22080, Sp2g13430, Sp5g30470, Sp5g24680, Sp6g29240, Sp7g35320, Sp4g19820, Sp5g05030, Sp3g33250, Sp3g15880, Sp5g21030, Sp5g06860, Sp5g35170, Sp7g16280, Sp6g26900, SpUn1226_0010, Sp6g32570, Sp7g22820, Sp1g25780, Sp4g01950, Sp2g11040

Histidine (12):
Sp1g08400, Sp1g09400, Sp1g27580, Sp2g05490, Sp2g26950, Sp3g20190, Sp4g18450, Sp4g25040, Sp5g26990, Sp7g13050, Sp7g24850, Sp7g36700

Arginine and ornithine transporter (1):
Sp4g16210

MapMan bin: Amino acid metabolism > biosynthesis > glutamate family
Identifier: 4.1.1
Parent bin: Amino acid metabolism > biosynthesis
Child terms with annotated genes: Amino acid metabolism > biosynthesis > glutamate family > glutamate-derived amino acids (21); Amino acid metabolism > biosynthesis > glutamate family > histidine (12); Amino acid metabolism > biosynthesis > glutamate family > arginine and ornithine transporter (1)
